Organism: Sulfobacillus harzensis. Proteins placed by automatic annotation (unreviewed entries).

Member: purine-nucleoside phosphorylase (EC 2.4.2.1). Genes: mtnP (HIJ39_07945, A0A7Y0L2V8)
  a purine D-ribonucleoside + phosphate = a purine nucleobase + alpha-D-ribose 1-phosphate [RHEA:19805]

Pathway: purine nucleoside salvage (purine metabolism) in Sulfobacillus harzensis.
